L-isoleucine biosynthesis in Limoniibacter endophyticus

Class: Amino-acid biosynthesis. Proteins placed by automatic annotation (unreviewed entries).

Sub-pathway: 2-oxobutanoate from L-threonine
Step 1 of 1: threonine ammonia-lyase (EC 4.3.1.19). Genes: ilvA (GCM10010136_01140, A0A8J3DFE3)
  L-threonine = 2-oxobutanoate + NH4(+) [RHEA:22108]

Sub-pathway: L-isoleucine from 2-oxobutanoate
Step 1 of 4: acetolactate synthase (EC 2.2.1.6). Genes: GCM10010136_25230 (A0A8J3GGX7), GCM10010136_25220 (A0A8J3GI14)
  2 pyruvate + H(+) = (2S)-2-acetolactate + CO2 [RHEA:25249]
Step 2 of 4: ketol-acid reductoisomerase (NADP(+)) (EC 1.1.1.86); ketol-acid reductoisomerase [NAD(P)(+)] (EC 1.1.1.383). Genes: ilvC (GCM10010136_25300, A0A8J3DQ03)
  (2R)-2,3-dihydroxy-3-methylbutanoate + NADP(+) = (2S)-2-acetolactate + NADPH + H(+) [RHEA:22068]
  (2R,3R)-2,3-dihydroxy-3-methylpentanoate + NADP(+) = (S)-2-ethyl-2-hydroxy-3-oxobutanoate + NADPH + H(+) [RHEA:13493]
Step 3 of 4: dihydroxy-acid dehydratase (EC 4.2.1.9). Genes: ilvD (GCM10010136_29390, A0A8J3DRT2)
  (2R)-2,3-dihydroxy-3-methylbutanoate = 3-methyl-2-oxobutanoate + H2O [RHEA:24809]
  (2R,3R)-2,3-dihydroxy-3-methylpentanoate = (S)-3-methyl-2-oxopentanoate + H2O [RHEA:27694]
Step 4 of 4: branched-chain-amino-acid transaminase (EC 2.6.1.42). Genes: ilvE (GCM10010136_08680, A0A8J3DQ68)
  L-leucine + 2-oxoglutarate = 4-methyl-2-oxopentanoate + L-glutamate [RHEA:18321]
  L-valine + 2-oxoglutarate = 3-methyl-2-oxobutanoate + L-glutamate [RHEA:24813]
  L-isoleucine + 2-oxoglutarate = (S)-3-methyl-2-oxopentanoate + L-glutamate [RHEA:24801]
